A KEGG organism pathway
Organism: Paenibacillus sabinae (Prokaryotes > Bacteria > Bacilli > Paenibacillus)
Genes are placed on KEGG's reference pathway by orthology. The organism may not use every step.

Reaction sequence 1
1) Tetrahydrofolate <=> 5,10-Methylenetetrahydrofolate. 5,10-Methylenetetrahydrofolate + Glycine + H2O <=> Tetrahydrofolate + L-Serine (R00945, EC 2.1.2.1). Catalysed by glycine hydroxymethyltransferase: PSAB_22540.
2) 5,10-Methylenetetrahydrofolate <=> 5,10-Methenyltetrahydrofolate. 5,10-Methylenetetrahydrofolate + NADP+ <=> 5,10-Methenyltetrahydrofolate + NADPH (R01220, EC 1.5.1.5). Catalysed by methylenetetrahydrofolate dehydrogenase (NADP+) / methenyltetrahydrofolate cyclohydrolase: PSAB_16630.
3) 5,10-Methenyltetrahydrofolate <=> 10-Formyltetrahydrofolate. 5,10-Methenyltetrahydrofolate + H2O <=> 10-Formyltetrahydrofolate + H+ (R01655, EC 3.5.4.9). Catalysed by methylenetetrahydrofolate dehydrogenase (NADP+) / methenyltetrahydrofolate cyclohydrolase: PSAB_16630.
4) 10-Formyltetrahydrofolate <=> Tetrahydrofolate. Tetrahydrofolate + Formate + ATP <=> ADP + Orthophosphate + 10-Formyltetrahydrofolate (R00943, EC 6.3.4.3). Catalysed by formate--tetrahydrofolate ligase: PSAB_22715.

Further reactions
  5-Methyltetrahydrofolate <=> Tetrahydrofolate. 5-Methyltetrahydrofolate + L-Homocysteine <=> Tetrahydrofolate + L-Methionine (R00946, EC 2.1.1.13). Catalysed by 5-methyltetrahydrofolate--homocysteine methyltransferase: PSAB_14035; methionine synthase / methylenetetrahydrofolate reductase (NADH): PSAB_11080.
  Tetrahydrofolate <=> 5,10-Methylenetetrahydrofolate. [Protein]-S8-aminomethyldihydrolipoyllysine + Tetrahydrofolate <=> Dihydrolipoylprotein + 5,10-Methylenetetrahydrofolate + Ammonia (R04125, EC 2.1.2.10). Catalysed by glycine cleavage system T protein (aminomethyltransferase): PSAB_22035.
  5,10-Methylenetetrahydrofolate <=> Dihydrofolate. dUMP + 5,10-Methylenetetrahydrofolate <=> Dihydrofolate + dTMP (R02101, EC 2.1.1.45). Catalysed by thymidylate synthase: PSAB_13930.
  5,10-Methylenetetrahydrofolate => 5-Methyltetrahydrofolate. 5-Methyltetrahydrofolate + NAD+ <=> 5,10-Methylenetetrahydrofolate + NADH + H+ (R07168, EC 1.5.1.54). Catalysed by methionine synthase / methylenetetrahydrofolate reductase (NADH): PSAB_11080.
  5,10-Methenyltetrahydrofolate => Folinic acid. Folinic acid <=> 5,10-Methenyltetrahydrofolate + H2O (R02300, EC 2.1.2.10). Catalysed by glycine cleavage system T protein (aminomethyltransferase): PSAB_22035.
  Folinic acid => 5,10-Methenyltetrahydrofolate. ATP + Folinic acid + H+ <=> ADP + Orthophosphate + 5,10-Methenyltetrahydrofolate (R02301, EC 6.3.3.2). Catalysed by 5-formyltetrahydrofolate cyclo-ligase: PSAB_05035.
  5,10-Methenyltetrahydrofolate => Tetrahydrofolate. 5'-Phosphoribosylglycinamide + 5,10-Methenyltetrahydrofolate + H2O <=> 5'-Phosphoribosyl-N-formylglycinamide + Tetrahydrofolate (R04326, EC 2.1.2.2). Catalysed by phosphoribosylglycinamide formyltransferase 1: PSAB_03100.
  10-Formyltetrahydrofolate => Tetrahydrofolate. 10-Formyltetrahydrofolate + H2O <=> Formate + Tetrahydrofolate (R00944, EC 3.5.1.10). Catalysed by formyltetrahydrofolate deformylase: PSAB_05870.
  10-Formyltetrahydrofolate => Tetrahydrofolate. L-Methionyl-tRNA + 10-Formyltetrahydrofolate <=> Tetrahydrofolate + N-Formylmethionyl-tRNA (R03940, EC 2.1.2.9). Catalysed by methionyl-tRNA formyltransferase: PSAB_11120.
  10-Formyltetrahydrofolate <=> Tetrahydrofolate. 10-Formyltetrahydrofolate + 5'-Phosphoribosylglycinamide <=> Tetrahydrofolate + 5'-Phosphoribosyl-N-formylglycinamide (R04325, EC 2.1.2.2). Catalysed by phosphoribosylglycinamide formyltransferase 1: PSAB_03100.
  10-Formyltetrahydrofolate <=> Tetrahydrofolate. 10-Formyltetrahydrofolate + 1-(5'-Phosphoribosyl)-5-amino-4-imidazolecarboxamide <=> Tetrahydrofolate + 1-(5'-Phosphoribosyl)-5-formamido-4-imidazolecarboxamide (R04560, EC 2.1.2.3). Catalysed by phosphoribosylaminoimidazolecarboxamide formyltransferase / IMP cyclohydrolase: PSAB_03105, PSAB_10105.

This pathway is One carbon pool by folate - Paenibacillus sabinae.
KEGG pathway psab00670
Class: Metabolism > Metabolism of cofactors and vitamins

Modules complete in this genome
  C1-unit interconversion, prokaryotes (M00140)
  Glycine cleavage system (M00621)
